Glycerol degradation via glycerol kinase pathway in Brachybacterium paraconglomeratum

Class: Polyol metabolism. Proteins placed by automatic annotation (unreviewed entries).

Sub-pathway: sn-glycerol 3-phosphate from glycerol
Step 1 of 1: glycerol kinase (EC 2.7.1.30). Genes: glpK (DS079_13305, A0A426SHS2)
  glycerol + ATP = sn-glycerol 3-phosphate + ADP + H(+) [RHEA:21644]
